Glycerophospholipid metabolism in Lelliottia amnigena (part 2 of 2)
Subsystem of Lelliottia_amnigena_S47_bc47_testmultiplegenomes (TheMEMOLab/SalmonMicrobialGenomeAtlas_SMGA), a genome-scale metabolic model of Lelliottia amnigena. It holds 161 reactions and 36 genes.

82. phosphatidylglycerol phosphate phosphatase (n-C18:0) (PGPP180), EC 3.1.3.27
   H2O + Phosphatidylglycerophosphate (dioctadecanoyl, n-C18:0) → Phosphatidylglycerol (dioctadecanoyl, n-C18:0) + phosphate  (cytosol)
   Genes: Lelliottia_amnigena_S47_bc47__testmultiplegenomes.RAST.CDS.1121

83. stearoyl-cardiolipin synthase (CLPNS180)
   2 Phosphatidylglycerol (dioctadecanoyl, n-C18:0) ⇌ cardiolipin (tetraoctadecanoyl, n-C18:0) + Glycerol  (cytosol)

84. Glycerol dehydrogenase (GLYCDx), EC 1.1.1.6
   Glycerol + NAD+ → glycerone + H+ + NADH  (cytosol)
   Genes: Lelliottia_amnigena_S47_bc47__testmultiplegenomes.RAST.CDS.4043 or Lelliottia_amnigena_S47_bc47__testmultiplegenomes.RAST.CDS.4042

85. Glycerol Kinase (GLYK), EC 2.7.1.30
   ATP + Glycerol → ADP + Glycerol 3-phosphate + H+  (cytosol)
   Genes: Lelliottia_amnigena_S47_bc47__testmultiplegenomes.RAST.CDS.4022 or Lelliottia_amnigena_S47_bc47__testmultiplegenomes.RAST.CDS.4021

86. anteisopentadecanoyl-CDPdiacylglycerolsn-glycerol-3-phosphate 3-phosphatidyltransferase (PGSAAI15)
   CDP-1,2-dianteisopentadecanoylglycerol (12-methyl-tetradecanoyl, anteiso-C15) + Glycerol 3-phosphate → CMP + H+ + Phosphatidylglycerophosphate (12-methyl-tetradecanoyl, anteiso-C15)  (cytosol)
   Genes: Lelliottia_amnigena_S47_bc47__testmultiplegenomes.RAST.CDS.754

87. anteisopentadecanoyl-Phosphatidylglycerophosphate phosphohydrolase (PGPPAI15)
   H2O + Phosphatidylglycerophosphate (12-methyl-tetradecanoyl, anteiso-C15) → Phosphatidylglycerol (12-methyl-tetradecanoyl, anteiso-C15) + phosphate  (cytosol)
   Genes: Lelliottia_amnigena_S47_bc47__testmultiplegenomes.RAST.CDS.1121

88. anteisoheptadecanoyl-CDPdiacylglycerolsn-glycerol-3-phosphate 3-phosphatidyltransferase (PGSAAI17)
   CDP-1,2-dianteisoheptadecanoylglycerol (14-methyl-hexadecanoyl, anteiso-C17) + Glycerol 3-phosphate → CMP + H+ + Phosphatidylglycerophosphate (14-methyl-hexadecanoyl, anteiso-C17)  (cytosol)
   Genes: Lelliottia_amnigena_S47_bc47__testmultiplegenomes.RAST.CDS.754

89. anteisoheptadecanoyl-Phosphatidylglycerophosphate phosphohydrolase (PGPPAI17)
   H2O + Phosphatidylglycerophosphate (14-methyl-hexadecanoyl, anteiso-C17) → Phosphatidylglycerol (14-methyl-hexadecanoyl, anteiso-C17) + phosphate  (cytosol)
   Genes: Lelliottia_amnigena_S47_bc47__testmultiplegenomes.RAST.CDS.1121

90. isotetradecanoyl-CDPdiacylglycerolsn-glycerol-3-phosphate 3-phosphatidyltransferase (PGSAI14)
   CDP-1,2-diisotetradecanoylglycerol (12-methyl-tridecanoyl, iso-C14) + Glycerol 3-phosphate → CMP + H+ + Phosphatidylglycerophosphate (12-methyltridecanoyl, iso-C14)  (cytosol)
   Genes: Lelliottia_amnigena_S47_bc47__testmultiplegenomes.RAST.CDS.754

91. isotetradecanoyl-Phosphatidylglycerophosphate phosphohydrolase (PGPPI14)
   H2O + Phosphatidylglycerophosphate (12-methyltridecanoyl, iso-C14) → Phosphatidylglycerol (12-methyltridecanoyl, iso-C14) + phosphate  (cytosol)
   Genes: Lelliottia_amnigena_S47_bc47__testmultiplegenomes.RAST.CDS.1121

92. isopentadecanoyl-CDPdiacylglycerolsn-glycerol-3-phosphate 3-phosphatidyltransferase (PGSAI15)
   CDP-1,2-diisopentadecanoylglycerol (13-methyl-tetradecanoyl, iso-C15) + Glycerol 3-phosphate → CMP + H+ + Phosphatidylglycerophosphate (13-methyltetradecanoyl, iso-C15)  (cytosol)
   Genes: Lelliottia_amnigena_S47_bc47__testmultiplegenomes.RAST.CDS.754

93. isopentadecanoyl-Phosphatidylglycerophosphate phosphohydrolase (PGPPI15)
   H2O + Phosphatidylglycerophosphate (13-methyltetradecanoyl, iso-C15) → Phosphatidylglycerol (13-methyltetradecanoyl, iso-C15) + phosphate  (cytosol)
   Genes: Lelliottia_amnigena_S47_bc47__testmultiplegenomes.RAST.CDS.1121

94. isohexadecanoyl-CDPdiacylglycerolsn-glycerol-3-phosphate 3-phosphatidyltransferase (PGSAI16)
   CDP-1,2-diisohexadecanoylglycerol (14-methyl-pentadecanoyl, iso-C16) + Glycerol 3-phosphate → CMP + H+ + Phosphatidylglycerophosphate (14-methylpentadecanoyl, iso-C16)  (cytosol)
   Genes: Lelliottia_amnigena_S47_bc47__testmultiplegenomes.RAST.CDS.754

95. isohexadecanoyl-Phosphatidylglycerophosphate phosphohydrolase (PGPPI16)
   H2O + Phosphatidylglycerophosphate (14-methylpentadecanoyl, iso-C16) → Phosphatidylglycerol (14-methylpentadecanoyl, iso-C16) + phosphate  (cytosol)
   Genes: Lelliottia_amnigena_S47_bc47__testmultiplegenomes.RAST.CDS.1121

96. isoheptadecanoyl-CDPdiacylglycerolsn-glycerol-3-phosphate 3-phosphatidyltransferase (PGSAI17)
   CDP-1,2-diisoheptadecanoylglycerol (15-methyl-hexadecanoyl, iso-C17) + Glycerol 3-phosphate → CMP + H+ + Phosphatidylglycerophosphate (15-methyl-hexadecanoyl, iso-C17)  (cytosol)
   Genes: Lelliottia_amnigena_S47_bc47__testmultiplegenomes.RAST.CDS.754

97. isoheptadecanoyl-Phosphatidylglycerophosphate phosphohydrolase (PGPPI17)
   H2O + Phosphatidylglycerophosphate (15-methyl-hexadecanoyl, iso-C17) → Phosphatidylglycerol (15-methyl-hexadecanoyl, iso-C17) + phosphate  (cytosol)
   Genes: Lelliottia_amnigena_S47_bc47__testmultiplegenomes.RAST.CDS.1121

98. Phosphatidylserine syntase (n-C18:0) (PSSA180), EC 2.7.8.8
   CDP-1,2-dioctadecanoylglycerol + L-serine → CMP + H+ + phosphatidylserine (dioctadecanoyl, n-C18:0)  (cytosol)
   Genes: Lelliottia_amnigena_S47_bc47__testmultiplegenomes.RAST.CDS.70

99. Phosphatidylserine decarboxylase (n-C18:0) (PSD180), EC 4.1.1.65
   H+ + phosphatidylserine (dioctadecanoyl, n-C18:0) → CO2 + phosphatidylethanolamine (dioctadecanoyl, n-C18:0)  (cytosol)
   Genes: Lelliottia_amnigena_S47_bc47__testmultiplegenomes.RAST.CDS.3456

100. diacylglycerol kinase (n-C18:1) (DAGK181)
   1,2-Diacyl-sn-glycerol (dioctadec-11-enoyl, n-C18:1) + ATP → ADP + H+ + 1,2-dioctadec-11-enoyl-sn-glycerol 3-phosphate  (cytosol)
   Genes: Lelliottia_amnigena_S47_bc47__testmultiplegenomes.RAST.CDS.3569

101. Glycerophosphodiester Phosphodiesterase (Glycerophosphocholine) (GPDDA1), EC 3.1.4.2, 3.1.4.46
   sn-Glycero-3-phosphocholine + H2O → Choline + Glycerol 3-phosphate + H+  (cytosol)
   Genes: Lelliottia_amnigena_S47_bc47__testmultiplegenomes.RAST.CDS.4259

102. Glycerophosphodiester phosphodiesterase (Glycerophosphoserine) (GPDDA3), EC 3.1.4.46
   Glycerophosphoserine + H2O → Glycerol 3-phosphate + H+ + L-serine  (cytosol)
   Genes: Lelliottia_amnigena_S47_bc47__testmultiplegenomes.RAST.CDS.4259

103. anteisopentadecanoyl-CDPdiacylglycerol-serine O-phosphatidyltransferase (PSSAAI15)
   CDP-1,2-dianteisopentadecanoylglycerol (12-methyl-tetradecanoyl, anteiso-C15) + L-serine → CMP + H+ + Phosphatidylserine (12-methyl-tetradecanoyl, anteiso-C15)  (cytosol)
   Genes: Lelliottia_amnigena_S47_bc47__testmultiplegenomes.RAST.CDS.70

104. anteisopentadecanoyl-phosphatidylserine decarboxylase (PSDAI15)
   H+ + Phosphatidylserine (12-methyl-tetradecanoyl, anteiso-C15) → CO2 + Phosphatidylethanolamine (12-methyl-tetradecanoyl, anteiso-C15)  (cytosol)
   Genes: Lelliottia_amnigena_S47_bc47__testmultiplegenomes.RAST.CDS.3456

105. anteisoheptadecanoyl-CDPdiacylglycerol-serine O-phosphatidyltransferase (PSSAAI17)
   CDP-1,2-dianteisoheptadecanoylglycerol (14-methyl-hexadecanoyl, anteiso-C17) + L-serine → CMP + H+ + Phosphatidylserine (14-methyl-hexadecanoyl, anteiso-C17)  (cytosol)
   Genes: Lelliottia_amnigena_S47_bc47__testmultiplegenomes.RAST.CDS.70

106. anteisoheptadecanoyl-phosphatidylserine decarboxylase (PSDAI17)
   H+ + Phosphatidylserine (14-methyl-hexadecanoyl, anteiso-C17) → CO2 + Phosphatidylethanolamine (14-methyl-hexadecanoyl, anteiso-C17)  (cytosol)
   Genes: Lelliottia_amnigena_S47_bc47__testmultiplegenomes.RAST.CDS.3456

107. isotetradecanoyl-CDPdiacylglycerol-serine O-phosphatidyltransferase (PSSAI14)
   CDP-1,2-diisotetradecanoylglycerol (12-methyl-tridecanoyl, iso-C14) + L-serine → CMP + H+ + Phosphatidylserine (12-methyl-tridecanoyl, iso-C14)  (cytosol)
   Genes: Lelliottia_amnigena_S47_bc47__testmultiplegenomes.RAST.CDS.70

108. isotetradecanoyl-phosphatidylserine decarboxylase (PSDI14)
   H+ + Phosphatidylserine (12-methyl-tridecanoyl, iso-C14) → CO2 + Phosphatidylethanolamine (12-methyl-tridecanoyl, iso-C14)  (cytosol)
   Genes: Lelliottia_amnigena_S47_bc47__testmultiplegenomes.RAST.CDS.3456

109. isopentadecanoyl-CDPdiacylglycerol-serine O-phosphatidyltransferase (PSSAI15)
   CDP-1,2-diisopentadecanoylglycerol (13-methyl-tetradecanoyl, iso-C15) + L-serine → CMP + H+ + Phosphatidylserine (13-methyl-tetradecanoyl, iso-C15)  (cytosol)
   Genes: Lelliottia_amnigena_S47_bc47__testmultiplegenomes.RAST.CDS.70

110. isopentadecanoyl-phosphatidylserine decarboxylase (PSDI15)
   H+ + Phosphatidylserine (13-methyl-tetradecanoyl, iso-C15) → CO2 + Phosphatidylethanolamine (13-methyl-tetradecanoyl, iso-C15)  (cytosol)
   Genes: Lelliottia_amnigena_S47_bc47__testmultiplegenomes.RAST.CDS.3456

111. isohexadecanoyl-CDPdiacylglycerol-serine O-phosphatidyltransferase (PSSAI16)
   CDP-1,2-diisohexadecanoylglycerol (14-methyl-pentadecanoyl, iso-C16) + L-serine → CMP + H+ + Phosphatidylserine (14-methyl-pentadecanoyl, iso-C16)  (cytosol)
   Genes: Lelliottia_amnigena_S47_bc47__testmultiplegenomes.RAST.CDS.70

112. isohexadecanoyl-phosphatidylserine decarboxylase (PSDI16)
   H+ + Phosphatidylserine (14-methyl-pentadecanoyl, iso-C16) → CO2 + Phosphatidylethanolamine (14-methyl-pentadecanoyl, iso-C16)  (cytosol)
   Genes: Lelliottia_amnigena_S47_bc47__testmultiplegenomes.RAST.CDS.3456

113. isoheptadecanoyl-CDPdiacylglycerol-serine O-phosphatidyltransferase (PSSAI17)
   CDP-1,2-diisoheptadecanoylglycerol (15-methyl-hexadecanoyl, iso-C17) + L-serine → CMP + H+ + Phosphatidylserine (15-methyl-hexadecanoyl, iso-C17)  (cytosol)
   Genes: Lelliottia_amnigena_S47_bc47__testmultiplegenomes.RAST.CDS.70

114. isoheptadecanoyl-phosphatidylserine decarboxylase (PSDI17)
   H+ + Phosphatidylserine (15-methyl-hexadecanoyl, iso-C17) → CO2 + Phosphatidylethanolamine (15-methyl-hexadecanoyl, iso-C17)  (cytosol)
   Genes: Lelliottia_amnigena_S47_bc47__testmultiplegenomes.RAST.CDS.3456

115. anteisoheptadecanoyl-Diacylglycerol kinase (IAHDGK)
   1,2-Dianteisoheptadecanoyl-sn-glycerol + ATP → ADP + H+ + 1,2-dianteisoheptadecanoyl-sn-glycerol 3-phosphate (14-methyl-hexadecanoyl, anteiso-C17)  (cytosol)
   Genes: Lelliottia_amnigena_S47_bc47__testmultiplegenomes.RAST.CDS.3569

116. anteisoheptadecanoyl-phosphatidate cytidylyltransferase (DASYNAI17)
   CTP + H+ + 1,2-dianteisoheptadecanoyl-sn-glycerol 3-phosphate (14-methyl-hexadecanoyl, anteiso-C17) → CDP-1,2-dianteisoheptadecanoylglycerol (14-methyl-hexadecanoyl, anteiso-C17) + Diphosphate  (cytosol)
   Genes: Lelliottia_amnigena_S47_bc47__testmultiplegenomes.RAST.CDS.3013 or Lelliottia_amnigena_S47_bc47__testmultiplegenomes.RAST.CDS.3012

117. anteisopentadecanoyl-Diacylglycerol kinase (IAPDGK)
   1,2-Dianteisopentadecanoyl-sn-glycerol + ATP → ADP + H+ + 1,2-dianteisopentadecanoyl-sn-glycerol 3-phosphate (12-methyl-tetradecanoyl, anteiso-C15)  (cytosol)
   Genes: Lelliottia_amnigena_S47_bc47__testmultiplegenomes.RAST.CDS.3569

118. anteisopentadecanoyl-phosphatidate cytidylyltransferase (DASYNAI15)
   CTP + H+ + 1,2-dianteisopentadecanoyl-sn-glycerol 3-phosphate (12-methyl-tetradecanoyl, anteiso-C15) → CDP-1,2-dianteisopentadecanoylglycerol (12-methyl-tetradecanoyl, anteiso-C15) + Diphosphate  (cytosol)
   Genes: Lelliottia_amnigena_S47_bc47__testmultiplegenomes.RAST.CDS.3012 or Lelliottia_amnigena_S47_bc47__testmultiplegenomes.RAST.CDS.3013

119. isoheptadecanoyl-Diacylglycerol kinase (IHDGK)
   1,2-Diisoheptadecanoyl-sn-glycerol + ATP → ADP + H+ + 1,2-diisoheptadecanoyl-sn-glycerol 3-phosphate (15-methyl-hexadecanoyl, iso-C17)  (cytosol)
   Genes: Lelliottia_amnigena_S47_bc47__testmultiplegenomes.RAST.CDS.3569

120. isoheptadecanoyl-phosphatidate cytidylyltransferase (DASYNI17)
   CTP + H+ + 1,2-diisoheptadecanoyl-sn-glycerol 3-phosphate (15-methyl-hexadecanoyl, iso-C17) → CDP-1,2-diisoheptadecanoylglycerol (15-methyl-hexadecanoyl, iso-C17) + Diphosphate  (cytosol)
   Genes: Lelliottia_amnigena_S47_bc47__testmultiplegenomes.RAST.CDS.3013 or Lelliottia_amnigena_S47_bc47__testmultiplegenomes.RAST.CDS.3012

121. isohexadecanoyl-Diacylglycerol kinase (IHXDGK)
   1,2-Diisohexadecanoyl-sn-glycerol + ATP → ADP + H+ + 1,2-diisohexadecanoyl-sn-glycerol 3-phosphate (14-methyl-pentadecanoyl, iso-C16)  (cytosol)
   Genes: Lelliottia_amnigena_S47_bc47__testmultiplegenomes.RAST.CDS.3569

122. isohexadecanoyl-phosphatidate cytidylyltransferase (DASYNI16)
   CTP + H+ + 1,2-diisohexadecanoyl-sn-glycerol 3-phosphate (14-methyl-pentadecanoyl, iso-C16) → CDP-1,2-diisohexadecanoylglycerol (14-methyl-pentadecanoyl, iso-C16) + Diphosphate  (cytosol)
   Genes: Lelliottia_amnigena_S47_bc47__testmultiplegenomes.RAST.CDS.3012 or Lelliottia_amnigena_S47_bc47__testmultiplegenomes.RAST.CDS.3013

123. isopentadecanoyl-Diacylglycerol kinase (IPDGK)
   1,2-Diisopentadecanoyl-sn-glycerol + ATP → ADP + H+ + 1,2-diisopentadecanoyl-sn-glycerol 3-phosphate (13-methyl-tetradecanoyl, iso-C15)  (cytosol)
   Genes: Lelliottia_amnigena_S47_bc47__testmultiplegenomes.RAST.CDS.3569

124. isopentadecanoyl-phosphatidate cytidylyltransferase (DASYNI15)
   CTP + H+ + 1,2-diisopentadecanoyl-sn-glycerol 3-phosphate (13-methyl-tetradecanoyl, iso-C15) → CDP-1,2-diisopentadecanoylglycerol (13-methyl-tetradecanoyl, iso-C15) + Diphosphate  (cytosol)
   Genes: Lelliottia_amnigena_S47_bc47__testmultiplegenomes.RAST.CDS.3013 or Lelliottia_amnigena_S47_bc47__testmultiplegenomes.RAST.CDS.3012

125. isotetradecanoyl-Diacylglycerol kinase (ITDGK)
   1,2-Diisotetradecanoyl-sn-glycerol + ATP → ADP + H+ + 1,2-diisotetradecanoyl-sn-glycerol 3-phosphate (12-methyl-tridecanoyl, iso-C14)  (cytosol)
   Genes: Lelliottia_amnigena_S47_bc47__testmultiplegenomes.RAST.CDS.3569

126. isotetradecanoyl-phosphatidate cytidylyltransferase (DASYNI14)
   CTP + H+ + 1,2-diisotetradecanoyl-sn-glycerol 3-phosphate (12-methyl-tridecanoyl, iso-C14) → CDP-1,2-diisotetradecanoylglycerol (12-methyl-tridecanoyl, iso-C14) + Diphosphate  (cytosol)
   Genes: Lelliottia_amnigena_S47_bc47__testmultiplegenomes.RAST.CDS.3012 or Lelliottia_amnigena_S47_bc47__testmultiplegenomes.RAST.CDS.3013

127. Lysophospholipase L1 (2-acylglycerophosphoethanolamine, n-C12:0) (LPLIPAL1E120)
   1-Acyl-sn-glycero-3-phosphoethanolamine (n-C12:0) + H2O → laurate + sn-Glycero-3-phosphoethanolamine + H+  (cytosol)
   Genes: Lelliottia_amnigena_S47_bc47__testmultiplegenomes.RAST.CDS.4118 or Lelliottia_amnigena_S47_bc47__testmultiplegenomes.RAST.CDS.4117

128. Glycerophosphodiester phosphodiesterase (Glycerophosphoethanolamine) (GPDDA2), EC 3.1.4.2, 3.1.4.46
   sn-Glycero-3-phosphoethanolamine + H2O → Ethanolamine + Glycerol 3-phosphate + H+  (cytosol)
   Genes: Lelliottia_amnigena_S47_bc47__testmultiplegenomes.RAST.CDS.4259

129. Lysophospholipase L1 (2-acylglycerophosphoethanolamine, n-C14:0) (LPLIPAL1E140)
   1-Acyl-sn-glycero-3-phosphoethanolamine (n-C14:0) + H2O → sn-Glycero-3-phosphoethanolamine + H+ + tetradecanoate (n-C14:0)  (cytosol)
   Genes: Lelliottia_amnigena_S47_bc47__testmultiplegenomes.RAST.CDS.4117 or Lelliottia_amnigena_S47_bc47__testmultiplegenomes.RAST.CDS.4118

130. Lysophospholipase L1 (2-acylglycerophosphoethanolamine, n-C14:1) (LPLIPAL1E141)
   1-Acyl-sn-glycero-3-phosphoethanolamine (n-C14:1) + H2O → sn-Glycero-3-phosphoethanolamine + H+ + tetradecenoate (n-C14:1)  (cytosol)
   Genes: Lelliottia_amnigena_S47_bc47__testmultiplegenomes.RAST.CDS.4117 or Lelliottia_amnigena_S47_bc47__testmultiplegenomes.RAST.CDS.4118

131. Lysophospholipase L1 (2-acylglycerophosphoethanolamine, n-C16:0) (LPLIPAL1E160)
   1-Acyl-sn-glycero-3-phosphoethanolamine (n-C16:0) + H2O → sn-Glycero-3-phosphoethanolamine + H+ + Hexadecanoate (n-C16:0)  (cytosol)
   Genes: Lelliottia_amnigena_S47_bc47__testmultiplegenomes.RAST.CDS.4118 or Lelliottia_amnigena_S47_bc47__testmultiplegenomes.RAST.CDS.4117

132. Lysophospholipase L1 (2-acylglycerophosphoethanolamine, n-C16:1) (LPLIPAL1E161)
   1-Acyl-sn-glycero-3-phosphoethanolamine (n-C16:1) + H2O → sn-Glycero-3-phosphoethanolamine + H+ + Hexadecenoate (n-C16:1)  (cytosol)
   Genes: Lelliottia_amnigena_S47_bc47__testmultiplegenomes.RAST.CDS.4117 or Lelliottia_amnigena_S47_bc47__testmultiplegenomes.RAST.CDS.4118

133. Lysophospholipase L1 (2-acylglycerophosphoglycerol, n-C12:0) (LPLIPAL1G120)
   1-Acyl-sn-glycero-3-phosphoglycerol (n-C12:0) + H2O → laurate + Glycerophosphoglycerol + H+  (cytosol)
   Genes: Lelliottia_amnigena_S47_bc47__testmultiplegenomes.RAST.CDS.4117 or Lelliottia_amnigena_S47_bc47__testmultiplegenomes.RAST.CDS.4118

134. Glycerophosphodiester phosphodiesterase (Glycerophosphoglycerol) (GPDDA4), EC 3.1.4.46
   Glycerophosphoglycerol + H2O → Glycerol 3-phosphate + Glycerol + H+  (cytosol)
   Genes: Lelliottia_amnigena_S47_bc47__testmultiplegenomes.RAST.CDS.4259

135. Lysophospholipase L1 (2-acylglycerophosphoglycerol, n-C14:0) (LPLIPAL1G140)
   1-Acyl-sn-glycero-3-phosphoglycerol (n-C14:0) + H2O → Glycerophosphoglycerol + H+ + tetradecanoate (n-C14:0)  (cytosol)
   Genes: Lelliottia_amnigena_S47_bc47__testmultiplegenomes.RAST.CDS.4118 or Lelliottia_amnigena_S47_bc47__testmultiplegenomes.RAST.CDS.4117

136. Lysophospholipase L1 (2-acylglycerophosphoglycerol, n-C14:1) (LPLIPAL1G141)
   1-Acyl-sn-glycero-3-phosphoglycerol (n-C14:1) + H2O → Glycerophosphoglycerol + H+ + tetradecenoate (n-C14:1)  (cytosol)
   Genes: Lelliottia_amnigena_S47_bc47__testmultiplegenomes.RAST.CDS.4118 or Lelliottia_amnigena_S47_bc47__testmultiplegenomes.RAST.CDS.4117

137. Lysophospholipase L1 (2-acylglycerophosphoglycerol, n-C16:0) (LPLIPAL1G160)
   1-Acyl-sn-glycero-3-phosphoglycerol (n-C16:0) + H2O → Glycerophosphoglycerol + H+ + Hexadecanoate (n-C16:0)  (cytosol)
   Genes: Lelliottia_amnigena_S47_bc47__testmultiplegenomes.RAST.CDS.4118 or Lelliottia_amnigena_S47_bc47__testmultiplegenomes.RAST.CDS.4117

138. Lysophospholipase L1 (2-acylglycerophosphoglycerol, n-C16:1) (LPLIPAL1G161)
   1-Acyl-sn-glycero-3-phosphoglycerol (n-C16:1) + H2O → Glycerophosphoglycerol + H+ + Hexadecenoate (n-C16:1)  (cytosol)
   Genes: Lelliottia_amnigena_S47_bc47__testmultiplegenomes.RAST.CDS.4118 or Lelliottia_amnigena_S47_bc47__testmultiplegenomes.RAST.CDS.4117

139. Lysophospholipase L1 (2-acylglycerophosphoglycerol, n-C18:0) (LPLIPAL1G180)
   1-Acyl-sn-glycero-3-phosphoglycerol (n-C18:0) + H2O → Glycerophosphoglycerol + H+ + octadecanoate (n-C18:0)  (cytosol)
   Genes: Lelliottia_amnigena_S47_bc47__testmultiplegenomes.RAST.CDS.4117 or Lelliottia_amnigena_S47_bc47__testmultiplegenomes.RAST.CDS.4118

140. Lysophospholipase L1 (2-acylglycerophosphoglycerol, n-C18:1) (LPLIPAL1G181)
   1-Acyl-sn-glycero-3-phosphoglycerol (n-C18:1) + H2O → Glycerophosphoglycerol + H+ + octadecenoate (n-C18:1)  (cytosol)
   Genes: Lelliottia_amnigena_S47_bc47__testmultiplegenomes.RAST.CDS.4118 or Lelliottia_amnigena_S47_bc47__testmultiplegenomes.RAST.CDS.4117

141. Lysophospholipase L2 (2-acylglycerophosphotidate, n-C12:0) (LPLIPAL2A120), EC 3.1.1.5
   2-dodecanoyl-sn-glycerol 3-phosphate + H2O → laurate + Glycerol 3-phosphate + 2 H+  (cytosol)
   Genes: Lelliottia_amnigena_S47_bc47__testmultiplegenomes.RAST.CDS.4117 or Lelliottia_amnigena_S47_bc47__testmultiplegenomes.RAST.CDS.4118

142. Lysophospholipase L2 (2-acylglycerophosphotidate, n-C14:0) (LPLIPAL2A140), EC 3.1.1.5
   2-tetradecanoyl-sn-glycerol 3-phosphate + H2O → Glycerol 3-phosphate + 2 H+ + tetradecanoate (n-C14:0)  (cytosol)
   Genes: Lelliottia_amnigena_S47_bc47__testmultiplegenomes.RAST.CDS.4117 or Lelliottia_amnigena_S47_bc47__testmultiplegenomes.RAST.CDS.4118

143. Lysophospholipase L2 (2-acylglycerophosphotidate, n-C14:1) (LPLIPAL2A141), EC 3.1.1.5
   2-tetradec-7-enoyl-sn-glycerol 3-phosphate + H2O → Glycerol 3-phosphate + 2 H+ + tetradecenoate (n-C14:1)  (cytosol)
   Genes: Lelliottia_amnigena_S47_bc47__testmultiplegenomes.RAST.CDS.4118 or Lelliottia_amnigena_S47_bc47__testmultiplegenomes.RAST.CDS.4117

144. Lysophospholipase L2 (2-acylglycerophosphotidate, n-C16:0) (LPLIPAL2A160), EC 3.1.1.5
   2-hexadecanoyl-sn-glycerol 3-phosphate + H2O → Glycerol 3-phosphate + 2 H+ + Hexadecanoate (n-C16:0)  (cytosol)
   Genes: Lelliottia_amnigena_S47_bc47__testmultiplegenomes.RAST.CDS.4117 or Lelliottia_amnigena_S47_bc47__testmultiplegenomes.RAST.CDS.4118

145. Lysophospholipase L2 (2-acylglycerophosphotidate, n-C16:1) (LPLIPAL2A161)
   2-hexadec-9-enoyl-sn-glycerol 3-phosphate + H2O → Glycerol 3-phosphate + 2 H+ + Hexadecenoate (n-C16:1)  (cytosol)
   Genes: Lelliottia_amnigena_S47_bc47__testmultiplegenomes.RAST.CDS.4117 or Lelliottia_amnigena_S47_bc47__testmultiplegenomes.RAST.CDS.4118

146. Lysophospholipase L2 (2-acylglycerophosphotidate, n-C18:1) (LPLIPAL2A181)
   2-octadec-11-enoyl-sn-glycerol 3-phosphate + H2O → Glycerol 3-phosphate + 2 H+ + octadecenoate (n-C18:1)  (cytosol)
   Genes: Lelliottia_amnigena_S47_bc47__testmultiplegenomes.RAST.CDS.4117 or Lelliottia_amnigena_S47_bc47__testmultiplegenomes.RAST.CDS.4118

147. Lysophospholipase L2 (2-acylglycerophosphoethanolamine, n-C12:0) (LPLIPAL2E120)
   2-Acyl-sn-glycero-3-phosphoethanolamine (n-C12:0) + H2O → laurate + sn-Glycero-3-phosphoethanolamine + H+  (cytosol)
   Genes: Lelliottia_amnigena_S47_bc47__testmultiplegenomes.RAST.CDS.4118 or Lelliottia_amnigena_S47_bc47__testmultiplegenomes.RAST.CDS.4117

148. Lysophospholipase L2 (2-acylglycerophosphoethanolamine, n-C14:0) (LPLIPAL2E140)
   2-Acyl-sn-glycero-3-phosphoethanolamine (n-C14:0) + H2O → sn-Glycero-3-phosphoethanolamine + H+ + tetradecanoate (n-C14:0)  (cytosol)
   Genes: Lelliottia_amnigena_S47_bc47__testmultiplegenomes.RAST.CDS.4118 or Lelliottia_amnigena_S47_bc47__testmultiplegenomes.RAST.CDS.4117

149. Lysophospholipase L2 (2-acylglycerophosphoethanolamine, n-C14:1) (LPLIPAL2E141)
   2-Acyl-sn-glycero-3-phosphoethanolamine (n-C14:1) + H2O → sn-Glycero-3-phosphoethanolamine + H+ + tetradecenoate (n-C14:1)  (cytosol)
   Genes: Lelliottia_amnigena_S47_bc47__testmultiplegenomes.RAST.CDS.4117 or Lelliottia_amnigena_S47_bc47__testmultiplegenomes.RAST.CDS.4118

150. Lysophospholipase L2 (2-acylglycerophosphoethanolamine, n-C16:0) (LPLIPAL2E160), EC 3.1.1.5
   2-Acyl-sn-glycero-3-phosphoethanolamine (n-C16:0) + H2O → sn-Glycero-3-phosphoethanolamine + H+ + Hexadecanoate (n-C16:0)  (cytosol)
   Genes: Lelliottia_amnigena_S47_bc47__testmultiplegenomes.RAST.CDS.4118 or Lelliottia_amnigena_S47_bc47__testmultiplegenomes.RAST.CDS.4117

151. Lysophospholipase L2 (2-acylglycerophosphoethanolamine, n-C16:1) (LPLIPAL2E161)
   2-Acyl-sn-glycero-3-phosphoethanolamine (n-C16:1) + H2O → sn-Glycero-3-phosphoethanolamine + H+ + Hexadecenoate (n-C16:1)  (cytosol)
   Genes: Lelliottia_amnigena_S47_bc47__testmultiplegenomes.RAST.CDS.4118 or Lelliottia_amnigena_S47_bc47__testmultiplegenomes.RAST.CDS.4117

152. Lysophospholipase L2 (2-acylglycerophosphoethanolamine, n-C18:0) (LPLIPAL2E180), EC 3.1.1.5
   2-Acyl-sn-glycero-3-phosphoethanolamine (n-C18:0) + H2O → sn-Glycero-3-phosphoethanolamine + H+ + octadecanoate (n-C18:0)  (cytosol)
   Genes: Lelliottia_amnigena_S47_bc47__testmultiplegenomes.RAST.CDS.4117 or Lelliottia_amnigena_S47_bc47__testmultiplegenomes.RAST.CDS.4118

153. Lysophospholipase L2 (2-acylglycerophosphoethanolamine, n-C18:1) (LPLIPAL2E181)
   2-Acyl-sn-glycero-3-phosphoethanolamine (n-C18:1) + H2O → sn-Glycero-3-phosphoethanolamine + H+ + octadecenoate (n-C18:1)  (cytosol)
   Genes: Lelliottia_amnigena_S47_bc47__testmultiplegenomes.RAST.CDS.4118 or Lelliottia_amnigena_S47_bc47__testmultiplegenomes.RAST.CDS.4117

154. Lysophospholipase L2 (2-acylglycerophosphoglycerol, n-C12:0) (LPLIPAL2G120)
   2-Acyl-sn-glycero-3-phosphoglycerol (n-C12:0) + H2O → laurate + Glycerophosphoglycerol + H+  (cytosol)
   Genes: Lelliottia_amnigena_S47_bc47__testmultiplegenomes.RAST.CDS.4118 or Lelliottia_amnigena_S47_bc47__testmultiplegenomes.RAST.CDS.4117

155. Lysophospholipase L2 (2-acylglycerophosphoglycerol, n-C14:0) (LPLIPAL2G140)
   2-Acyl-sn-glycero-3-phosphoglycerol (n-C14:0) + H2O → Glycerophosphoglycerol + H+ + tetradecanoate (n-C14:0)  (cytosol)
   Genes: Lelliottia_amnigena_S47_bc47__testmultiplegenomes.RAST.CDS.4118 or Lelliottia_amnigena_S47_bc47__testmultiplegenomes.RAST.CDS.4117

156. Lysophospholipase L2 (2-acylglycerophosphoglycerol, n-C14:1) (LPLIPAL2G141)
   2-Acyl-sn-glycero-3-phosphoglycerol (n-C14:1) + H2O → Glycerophosphoglycerol + H+ + tetradecenoate (n-C14:1)  (cytosol)
   Genes: Lelliottia_amnigena_S47_bc47__testmultiplegenomes.RAST.CDS.4117 or Lelliottia_amnigena_S47_bc47__testmultiplegenomes.RAST.CDS.4118

157. Lysophospholipase L2 (2-acylglycerophosphoglycerol, n-C16:0) (LPLIPAL2G160)
   2-Acyl-sn-glycero-3-phosphoglycerol (n-C16:0) + H2O → Glycerophosphoglycerol + H+ + Hexadecanoate (n-C16:0)  (cytosol)
   Genes: Lelliottia_amnigena_S47_bc47__testmultiplegenomes.RAST.CDS.4117 or Lelliottia_amnigena_S47_bc47__testmultiplegenomes.RAST.CDS.4118

158. Lysophospholipase L2 (2-acylglycerophosphoglycerol, n-C16:1) (LPLIPAL2G161)
   2-Acyl-sn-glycero-3-phosphoglycerol (n-C16:1) + H2O → Glycerophosphoglycerol + H+ + Hexadecenoate (n-C16:1)  (cytosol)
   Genes: Lelliottia_amnigena_S47_bc47__testmultiplegenomes.RAST.CDS.4117 or Lelliottia_amnigena_S47_bc47__testmultiplegenomes.RAST.CDS.4118

159. Lysophospholipase L2 (2-acylglycerophosphoglycerol, n-C18:0) (LPLIPAL2G180)
   2-Acyl-sn-glycero-3-phosphoglycerol (n-C18:0) + H2O → Glycerophosphoglycerol + H+ + octadecanoate (n-C18:0)  (cytosol)
   Genes: Lelliottia_amnigena_S47_bc47__testmultiplegenomes.RAST.CDS.4117 or Lelliottia_amnigena_S47_bc47__testmultiplegenomes.RAST.CDS.4118

160. Lysophospholipase L2 (2-acylglycerophosphoglycerol, n-C18:1) (LPLIPAL2G181)
   2-Acyl-sn-glycero-3-phosphoglycerol (n-C18:1) + H2O → Glycerophosphoglycerol + H+ + octadecenoate (n-C18:1)  (cytosol)
   Genes: Lelliottia_amnigena_S47_bc47__testmultiplegenomes.RAST.CDS.4118 or Lelliottia_amnigena_S47_bc47__testmultiplegenomes.RAST.CDS.4117

161. Malonyl-ACP synthase (MALACPS)
   Acetoacetyl-ACP + CO2 + CoA → Acetyl-CoA + H+ + Malonyl-[acyl-carrier protein]  (cytosol)
   Genes: Lelliottia_amnigena_S47_bc47__testmultiplegenomes.RAST.CDS.2076